Butanoate metabolism in Gordonia desulfuricans NBRC 100010
Subsystem of EMBL GEMs Gordonia desulfuricans NBRC 100010, a genome-scale metabolic model of Gordonia desulfuricans NBRC 100010. It holds 4 reactions and 3 genes.
The model file names no subsystems; reactions are grouped by the subsystem or pathway that their identifiers have in BiGG, VMH, KEGG or MetaCyc, so a group may be only a fragment of its pathway.

1. R R  butanediol dehydrogenase (BTDD_RR), EC 1.1.1.4
   NAD+ + R R 2 3 Butanediol ⇌ H+ + NADH + R Acetoin  (cytosol)
   Genes: WP_020791761.1

2. Acetoin dehydrogenase (ACTD), EC 1.1.1.303
   NAD+ + R Acetoin → H+ + NADH + Diacetyl  (cytosol)
   Genes: WP_020790575.1

3. Acetoin dehydrogenase (ACTDa)
   NADP+ + R Acetoin → H+ + NADPH + Diacetyl  (cytosol)
   Genes: WP_020790575.1

4. HCO3 equilibration reaction (HCO3E), EC 4.2.1.1
   CO2 + H2O ⇌ H+ + Bicarbonate  (cytosol)
   Genes: WP_053776197.1 (can also be spontaneous)

Genes: WP_020790575.1, WP_020791761.1, WP_053776197.1